D-glycero-D-manno-heptose 7-phosphate biosynthesis in Ectopseudomonas guguanensis

Class: Carbohydrate biosynthesis. Proteins placed by automatic annotation (unreviewed entries).

Sub-pathway: D-glycero-alpha-D-manno-heptose 7-phosphate and D-glycero-beta-D-manno-heptose 7-phosphate from sedoheptulose 7-phosphate
Step 1 of 1: D-sedoheptulose-7-phosphate isomerase (EC 5.3.1.28). Genes: gmhA (SAMN05216213_102148, A0A1H0MP85), gmhA (SAMN05216213_11597, A0A1H0XH35)
  2 D-sedoheptulose 7-phosphate = D-glycero-alpha-D-manno-heptose 7-phosphate + D-glycero-beta-D-manno-heptose 7-phosphate [RHEA:27489]
